Organism: Cardamine hirsuta
Source: MapMan bin assignment (PLAZA 5.0)

Genes assigned to this bin (2):
- CARHR112220
- CARHR247720

MapMan bin: Solute transport > carrier-mediated transport > MOP superfamily > MATE family > metabolite transporter (EDS5)
Identifier: 24.2.4.1.2
Parent bin: Solute transport > carrier-mediated transport > MOP superfamily > MATE family
